Pathway: Aminobenzoate degradation - Candidatus Protofrankia datiscae
KEGG pathway fsy00627
Organism: Candidatus Protofrankia datiscae (Prokaryotes > Bacteria > Actinomycetota > Protofrankia)
Derived from the reference map by orthology, which does not show that the pathway is active here.
Class: Metabolism > Xenobiotics biodegradation and metabolism

Reactions
* Phenol => 4-Hydroxybenzoate. 4-Hydroxybenzoate <=> Phenol + CO2 (R01238, EC 4.1.1.61). Catalysed by flavin prenyltransferase: FsymDg_4027.
* Crotonoyl-CoA => (S)-3-Hydroxybutanoyl-CoA. (S)-3-Hydroxybutanoyl-CoA <=> Crotonoyl-CoA + H2O (R03026, EC 4.2.1.17). Catalysed by enoyl-CoA hydratase: FsymDg_0931.
